A KEGG organism pathway
Organism: Candidatus Hepatoplasma scabrum (Prokaryotes > Bacteria > Mycoplasmatota > Hepatoplasma)
Derived from the reference map by orthology, which does not show that the pathway is active here.

## Reactions
- Adenylyl-[sulfur-carrier protein] => Thiocarboxy-[sulfur-carrier protein]. [Enzyme]-S-sulfanylcysteine + Adenylyl-[sulfur-carrier protein] + Reduced acceptor <=> AMP + Thiocarboxy-[sulfur-carrier protein] + [Enzyme]-cysteine + Acceptor (R07461, EC 2.8.1.4). Catalysed by tRNA uracil 4-sulfurtransferase: thiI (HPPSJP_4020).
- Thiamin monophosphate => Thiamine. Thiamin monophosphate + H2O <=> Thiamine + Orthophosphate (R02135, EC 3.1.3.100). Catalysed by ribosome biogenesis GTPase / thiamine phosphate phosphatase: rsgA (HPPSJP_1700).
- Thiamine => Thiamin diphosphate. ATP + Thiamine <=> AMP + Thiamin diphosphate (R00619, EC 2.7.6.2). Catalysed by thiamine pyrophosphokinase: HPPSJP_3300.
- Thiamin diphosphate => Thiamin monophosphate. Thiamin diphosphate + H2O <=> Thiamin monophosphate + Orthophosphate (R00615, EC 3.6.1.-). Catalysed by ribosome biogenesis GTPase / thiamine phosphate phosphatase: rsgA.
- Thiamin diphosphate => Thiamin triphosphate. Thiamin diphosphate + ADP <=> Thiamin triphosphate + AMP (R11319, EC 2.7.4.3). Catalysed by adenylate kinase: adk (HPPSJP_2950).

The pathway described above: Thiamine metabolism - Candidatus Hepatoplasma scabrum
KEGG pathway hsg00730
Class: Metabolism > Metabolism of cofactors and vitamins
